A KEGG organism pathway
Organism: Paucilactobacillus nenjiangensis (Prokaryotes > Bacteria > Bacilli > Paucilactobacillus)
The steps and any description are KEGG's general ones. This genome's genes are matched to them by orthology.

[Reaction sequence 1]
1) Dimethylallyl diphosphate + Isopentenyl diphosphate => Geranyl diphosphate. Dimethylallyl diphosphate + Isopentenyl diphosphate <=> Diphosphate + Geranyl diphosphate (R01658, EC 2.5.1.1). Catalysed by geranylgeranyl diphosphate synthase, type II: F0161_05415.
2) Geranyl diphosphate + Isopentenyl diphosphate => trans,trans-Farnesyl diphosphate. Geranyl diphosphate + Isopentenyl diphosphate <=> Diphosphate + trans,trans-Farnesyl diphosphate (R02003, EC 2.5.1.10). Catalysed by geranylgeranyl diphosphate synthase, type II: F0161_05415.
3) trans,trans-Farnesyl diphosphate + Isopentenyl diphosphate => Geranylgeranyl diphosphate. trans,trans-Farnesyl diphosphate + Isopentenyl diphosphate <=> Diphosphate + Geranylgeranyl diphosphate (R02061, EC 2.5.1.29). Catalysed by geranylgeranyl diphosphate synthase, type II: F0161_05415.

[Reaction sequence 2 (genes listed for only part of it)]
1) Acetyl-CoA <=> Acetoacetyl-CoA. Reaction R00238. No gene is listed for this step.
2) Acetoacetyl-CoA + Acetyl-CoA => (S)-3-Hydroxy-3-methylglutaryl-CoA. (S)-3-Hydroxy-3-methylglutaryl-CoA + CoA <=> Acetyl-CoA + H2O + Acetoacetyl-CoA (R01978, EC 2.3.3.10). Catalysed by hydroxymethylglutaryl-CoA synthase: F0161_07140.
3) (S)-3-Hydroxy-3-methylglutaryl-CoA => (R)-Mevalonate. Reaction R02082. No gene is listed for this step.
4) (R)-Mevalonate => (R)-5-Phosphomevalonate. ATP + (R)-Mevalonate <=> ADP + (R)-5-Phosphomevalonate (R02245, EC 2.7.1.36). Catalysed by mevalonate kinase: mvk (F0161_05650).
5) (R)-5-Phosphomevalonate => (R)-5-Diphosphomevalonate. ATP + (R)-5-Phosphomevalonate <=> ADP + (R)-5-Diphosphomevalonate (R03245, EC 2.7.4.2). Catalysed by phosphomevalonate kinase: F0161_05640.
6) (R)-5-Diphosphomevalonate => Isopentenyl diphosphate. ATP + (R)-5-Diphosphomevalonate <=> ADP + Orthophosphate + Isopentenyl diphosphate + CO2 (R01121, EC 4.1.1.33). Catalysed by diphosphomevalonate decarboxylase: mvaD (F0161_05645).
7) Isopentenyl diphosphate <=> Dimethylallyl diphosphate (R01123, EC 5.3.3.2). Catalysed by isopentenyl-diphosphate Delta-isomerase: F0161_05635.

[Further reactions]
  (S)-3-Hydroxy-3-methylglutaryl-CoA <=> (R)-Mevalonate. (R)-Mevalonate + CoA + 2 NAD+ <=> (S)-3-Hydroxy-3-methylglutaryl-CoA + 2 NADH + 2 H+ (R02081, EC 1.1.1.88). Catalysed by hydroxymethylglutaryl-CoA reductase: F0161_09900.
  4-(Cytidine 5'-diphospho)-2-C-methyl-D-erythritol => 2-Phospho-4-(cytidine 5'-diphospho)-2-C-methyl-D-erythritol. 4-(Cytidine 5'-diphospho)-2-C-methyl-D-erythritol + ATP <=> 2-Phospho-4-(cytidine 5'-diphospho)-2-C-methyl-D-erythritol + ADP (R05634, EC 2.7.1.148). Catalysed by 4-diphosphocytidyl-2-C-methyl-D-erythritol kinase: F0161_09850.
  trans,trans-Farnesyl diphosphate => di-trans,poly-cis-Undecaprenyl diphosphate. trans,trans-Farnesyl diphosphate + 8 Isopentenyl diphosphate <=> di-trans,poly-cis-Undecaprenyl diphosphate + 8 Diphosphate (R06447, EC 2.5.1.31). Catalysed by undecaprenyl diphosphate synthase: F0161_07065.

This pathway is Terpenoid backbone biosynthesis - Paucilactobacillus nenjiangensis.
KEGG pathway lnn00900
Class: Metabolism > Metabolism of terpenoids and polyketides

[Modules complete in this genome]
  C10-C20 isoprenoid biosynthesis, bacteria (M00364)
